Butanoate metabolism - Gordonia abscondita MP11Mi
KEGG pathway gabs00650
Organism: Gordonia abscondita MP11Mi
Derived from the reference map by orthology, which does not show that the pathway is active here.
Only part of this genome's gene assignments is listed here.
Class: Metabolism > Carbohydrate metabolism

Reactions:
- 4-Aminobutanoate <=> Succinate semialdehyde. 4-Aminobutanoate + 2-Oxoglutarate <=> Succinate semialdehyde + L-Glutamate (R01648, EC 2.6.1.19). Catalysed by 4-aminobutyrate aminotransferase: davT (MP11Mi_09980).
- Pyruvate => (S)-2-Acetolactate. (S)-2-Acetolactate + CO2 <=> 2 Pyruvate (R00226, EC 2.2.1.6). Catalysed by acetolactate synthase I/III small subunit: ilvH (MP11Mi_25910).
- (R)-Acetoin <=> (R,R)-Butane-2,3-diol. (R,R)-Butane-2,3-diol + NAD+ <=> (R)-Acetoin + NADH + H+ (R02946, EC 1.1.1.4). Catalysed by (R,R)-butanediol dehydrogenase / meso-butanediol dehydrogenase / diacetyl reductase: gutB (MP11Mi_00510).
- Diacetyl => (R)-Acetoin. (R)-Acetoin + NAD+ <=> Diacetyl + NADH + H+ (R02855, EC 1.1.1.303). Catalysed by (R,R)-butanediol dehydrogenase / meso-butanediol dehydrogenase / diacetyl reductase: gutB.
- Butanal => Butanoyl-CoA. Butanal + CoA + NAD+ <=> Butanoyl-CoA + NADH + H+ (R01172, EC 1.2.1.10). Catalysed by acetaldehyde dehydrogenase: dmpF (MP11Mi_29460).
- Crotonoyl-CoA <=> (S)-3-Hydroxybutanoyl-CoA. (S)-3-Hydroxybutanoyl-CoA <=> Crotonoyl-CoA + H2O (R03026, EC 4.2.1.17). Catalysed by 3-hydroxyacyl-CoA dehydrogenase / enoyl-CoA hydratase / 3-hydroxybutyryl-CoA epimerase: fadJ_2 (MP11Mi_11090).
- (S)-3-Hydroxybutanoyl-CoA <=> Acetoacetyl-CoA. (S)-3-Hydroxybutanoyl-CoA + NAD+ <=> Acetoacetyl-CoA + NADH + H+ (R01975, EC 1.1.1.35). Catalysed by 3-hydroxyacyl-CoA dehydrogenase / enoyl-CoA hydratase / 3-hydroxybutyryl-CoA epimerase: fadJ_2.
- (S)-3-Hydroxybutanoyl-CoA <=> (R)-3-Hydroxybutanoyl-CoA (R03276, EC 5.1.2.3). Catalysed by 3-hydroxyacyl-CoA dehydrogenase / enoyl-CoA hydratase / 3-hydroxybutyryl-CoA epimerase: fadJ_2.
- meso-2,3-Butanediol <=> (S)-Acetoin. meso-2,3-Butanediol + NAD+ <=> (S)-Acetoin + NADH + H+ (R10504, EC 1.1.1.-). Catalysed by (R,R)-butanediol dehydrogenase / meso-butanediol dehydrogenase / diacetyl reductase: gutB.
